One subsystem of EMBL GEMs Parasaccharibacter apium G7 7 3c, a genome-scale metabolic model of Parasaccharibacter apium G7 7 3c: 3 reactions and 1 gene.
The model file names no subsystems; reactions are grouped by the subsystem or pathway that their identifiers have in BiGG, VMH, KEGG or MetaCyc, so a group may be only a fragment of its pathway.

1. Arabinose reductase, EC 1.1.1.2, 1.1.1.21
   L-Arabinose + H+ + Nicotinamide adenine dinucleotide phosphate - reduced <=> Nicotinamide adenine dinucleotide phosphate + L Arabinitol  (cytosol)
   Genes: WP_043561701.1

2. Methyl cis aconitase
   2-Methylcitrate <=> Methylisocitrate  (cytosol)

3. Tartrate decarboxylase, EC 4.1.1.73
   H+ + L-tartrate => CO2 + (R)-Glycerate  (cytosol)

Subsystem: Carbohydrates and related molecules